Organism: Bipolaris sorokiniana ND90Pr. Proteins placed by automatic annotation (unreviewed entries).

Sub-pathway: dUMP from dCTP (dUTP route)
Step 2 of 2: dUTP diphosphatase (EC 3.6.1.23). Genes: COCSADRAFT_182249 (M2SKY1)
  dUTP + H2O = dUMP + diphosphate + H(+) [RHEA:10248]

Pathway: dUMP biosynthesis (pyrimidine metabolism) in Bipolaris sorokiniana ND90Pr.
